# Biotin metabolism - Sulfurimonas sediminis
KEGG pathway ssei00780
Organism: Sulfurimonas sediminis (Prokaryotes > Bacteria > Campylobacterota > Sulfurimonas)
Projected from a reference pathway through KEGG orthologs, so not all of it need apply to this organism.
Class: Metabolism > Metabolism of cofactors and vitamins

Biotin (vitamin H or vitamin B7) is the essential cofactor of biotin-dependent carboxylases, such as pyruvate carboxylase and acetyl-CoA carboxylase. Mammals cannot synthesize biotin, while in bacteria, fungi, and plants it is synthesized from pimelate thioester through different pathways. In E. coli and many organisms, pimelate thioester is derived from malonyl-ACP. The pathway starts with the methylation to malonyl-ACP methyl ester, followed by the fatty acid chain elongation cycle to form pimeloyl-ACP methyl ester, which is then demethylated to form pimeloyl-ACP. Pimeloyl-ACP is converted to biotin through the final four steps in the biotin bicyclic ring assembly, which are conserved among biotin-producing organisms. In B. subtilis, biotin is derived from pimeloyl-ACP formed by oxidative cleavage of long-chain acyl-ACPs. Some bacteria synthesize biotin from pimeloyl-CoA derived from pimelate. Biotin is covalently attached to biotin-dependent carboxylase by biotin protein ligase, also known as holocarboxylase synthase in mammals, to form an active holocarboxylase. After degradation of the biotinylated carboxylase into biocytin, it is further degraded by biotinidase to release free biotin, which is recycled in holocarboxylase synthesis. Biotin is catabolized by beta-oxidation of the valeric acid side chain or oxidation of sulfur in the heterocyclic ring.

Biotin biosynthesis, pimeloyl-ACP/CoA => biotin (module M00123, complete in this genome):
1. Pimeloyl-[acyl-carrier protein] => 8-Amino-7-oxononanoate. Pimeloyl-[acyl-carrier protein] + L-Alanine <=> 8-Amino-7-oxononanoate + Acyl-carrier protein + CO2 (R10124, EC 2.3.1.47). Catalysed by 8-amino-7-oxononanoate synthase: FJR45_10625.
2. New starting compound: Pimeloyl-CoA => 8-Amino-7-oxononanoate. Pimeloyl-CoA + L-Alanine <=> 8-Amino-7-oxononanoate + CoA + CO2 (R03210, EC 2.3.1.47). Catalysed by 8-amino-7-oxononanoate synthase: FJR45_10625.
3. 8-Amino-7-oxononanoate => 7,8-Diaminononanoate. S-Adenosyl-L-methionine + 8-Amino-7-oxononanoate <=> S-Adenosyl-4-methylthio-2-oxobutanoate + 7,8-Diaminononanoate (R03231, EC 2.6.1.62). Catalysed by adenosylmethionine---8-amino-7-oxononanoate aminotransferase: FJR45_07555.
4. 7,8-Diaminononanoate => Dethiobiotin. ATP + 7,8-Diaminononanoate + CO2 <=> ADP + Orthophosphate + Dethiobiotin (R03182, EC 6.3.3.3). Catalysed by dethiobiotin synthetase: bioD (FJR45_09450).
5. Dethiobiotin => Biotin. Dethiobiotin + Sulfur donor + 2 S-Adenosyl-L-methionine + 2 e- + 2 H+ <=> Biotin + 2 L-Methionine + 2 5'-Deoxyadenosine (R01078, EC 2.8.1.6). Catalysed by biotin synthase: FJR45_00915.

Pimeloyl-ACP biosynthesis, BioC-BioH pathway, malonyl-ACP => pimeloyl-ACP (module M00572, partly present):
1. Malonyl-[acyl-carrier protein] => Malonyl-[acp] methyl ester. S-Adenosyl-L-methionine + Malonyl-[acyl-carrier protein] <=> S-Adenosyl-L-homocysteine + Malonyl-[acp] methyl ester (R09543, EC 2.1.1.197). Catalysed by malonyl-CoA O-methyltransferase: FJR45_12095.
2. Malonyl-[acp] methyl ester => 3-Ketoglutaryl-[acp] methyl ester. Malonyl-[acp] methyl ester + Malonyl-[acyl-carrier protein] <=> 3-Ketoglutaryl-[acp] methyl ester + CO2 + Acyl-carrier protein (R10115, EC 2.3.1.179). Catalysed by 3-oxoacyl-[acyl-carrier-protein] synthase II: FJR45_03185.
3. 3-Ketoglutaryl-[acp] methyl ester => 3-Hydroxyglutaryl-[acp] methyl ester. 3-Ketoglutaryl-[acp] methyl ester + NADPH + H+ <=> 3-Hydroxyglutaryl-[acp] methyl ester + NADP+ (R10116, EC 1.1.1.100). Catalysed by 3-oxoacyl-[acyl-carrier protein] reductase: fabG (FJR45_03175).
4. 3-Hydroxyglutaryl-[acp] methyl ester => Enoylglutaryl-[acp] methyl ester. 3-Hydroxyglutaryl-[acp] methyl ester <=> Enoylglutaryl-[acp] methyl ester + H2O (R10117, EC 4.2.1.59). Catalysed by 3-hydroxyacyl-[acyl-carrier-protein] dehydratase: fabZ (FJR45_07885).
5. Enoylglutaryl-[acp] methyl ester => Glutaryl-[acp] methyl ester. Enoylglutaryl-[acp] methyl ester + NADPH + H+ <=> Glutaryl-[acp] methyl ester + NADP+ (R10118, EC 1.3.1.10). Catalysed by enoyl-[acyl-carrier protein] reductase I: fabI (FJR45_02890).
6. Glutaryl-[acp] methyl ester => 3-Ketopimeloyl-[acp] methyl ester. Glutaryl-[acp] methyl ester + Malonyl-[acyl-carrier protein] <=> 3-Ketopimeloyl-[acp] methyl ester + CO2 + Acyl-carrier protein (R10119, EC 2.3.1.179). Catalysed by 3-oxoacyl-[acyl-carrier-protein] synthase II: FJR45_03185.
7. 3-Ketopimeloyl-[acp] methyl ester => 3-Hydroxypimeloyl-[acp] methyl ester. 3-Ketopimeloyl-[acp] methyl ester + NADPH + H+ <=> 3-Hydroxypimeloyl-[acp] methyl ester + NADP+ (R10120, EC 1.1.1.100). Catalysed by 3-oxoacyl-[acyl-carrier protein] reductase: fabG.
8. 3-Hydroxypimeloyl-[acp] methyl ester => Enoylpimeloyl-[acp] methyl ester. 3-Hydroxypimeloyl-[acp] methyl ester <=> Enoylpimeloyl-[acp] methyl ester + H2O (R10121, EC 4.2.1.59). Catalysed by 3-hydroxyacyl-[acyl-carrier-protein] dehydratase: fabZ.
9. Enoylpimeloyl-[acp] methyl ester => Pimeloyl-[acyl-carrier protein] methyl ester. Enoylpimeloyl-[acp] methyl ester + NADPH + H+ <=> Pimeloyl-[acyl-carrier protein] methyl ester + NADP+ (R10122, EC 1.3.1.10). Catalysed by enoyl-[acyl-carrier protein] reductase I: fabI.
10. Pimeloyl-[acyl-carrier protein] methyl ester => Pimeloyl-[acyl-carrier protein]. Reaction R09725. No gene is listed for this step.

Further reactions:
* 8-Amino-7-(carboxyamino)nonanoate => Dethiobiotin. 8-Amino-7-(carboxyamino)nonanoate + ATP <=> Dethiobiotin + ADP + Orthophosphate (R12934, EC 6.3.3.3). Catalysed by dethiobiotin synthetase: bioD.
* Biotin => Biotinyl-5'-AMP. ATP + Biotin <=> Diphosphate + Biotinyl-5'-AMP (R01074, EC 6.3.4.15). Catalysed by BirA family transcriptional regulator, biotin operon repressor / biotin---[acetyl-CoA-carboxylase] ligase: FJR45_08700.
* Biotinyl-5'-AMP => Holo-[carboxylase]. Biotinyl-5'-AMP + Apo-[carboxylase] <=> AMP + Holo-[carboxylase] (R05145, EC 6.3.4.15). Catalysed by BirA family transcriptional regulator, biotin operon repressor / biotin---[acetyl-CoA-carboxylase] ligase: FJR45_08700.

Modules complete in this genome:
* Biotin biosynthesis, pimeloyl-ACP/CoA => biotin (M00123)
